NAD(+) biosynthesis in Facklamia hominis CCUG 36813

Class: Cofactor biosynthesis. Proteins placed by automatic annotation (unreviewed entries).

Sub-pathway: nicotinate D-ribonucleotide from nicotinate
Step 1 of 1: nicotinate phosphoribosyltransferase (EC 6.3.4.21). Genes: HMPREF9706_00915 (K1LDQ8)
  5-phospho-alpha-D-ribose 1-diphosphate + nicotinate + ATP + H2O = nicotinate beta-D-ribonucleotide + ADP + phosphate + diphosphate [RHEA:36163]

Sub-pathway: nicotinate D-ribonucleotide from quinolinate
Step 1 of 1: nicotinate-nucleotide diphosphorylase (carboxylating) (EC 2.4.2.19). Genes: HMPREF9706_00605 (K1LF62)
  nicotinate beta-D-ribonucleotide + CO2 + diphosphate = quinolinate + 5-phospho-alpha-D-ribose 1-diphosphate + 2 H(+) [RHEA:12733]

Sub-pathway: deamido-NAD(+) from nicotinate D-ribonucleotide
Step 1 of 1: nicotinate-nucleotide adenylyltransferase (EC 2.7.7.18). Genes: nadD (HMPREF9706_00772, K1LR37)
  nicotinate beta-D-ribonucleotide + ATP + H(+) = deamido-NAD(+) + diphosphate [RHEA:22860]

Sub-pathway: NAD(+) from deamido-NAD(+) (ammonia route)
Step 1 of 1: NAD(+) synthase (EC 6.3.1.5). Genes: nadE (HMPREF9706_00914, K1MFF7)
  deamido-NAD(+) + NH4(+) + ATP = AMP + diphosphate + NAD(+) + H(+) [RHEA:21188]
